Ubiquinone and other terpenoid-quinone biosynthesis - Terriglobus roseus
KEGG pathway trs00130
Organism: Terriglobus roseus (Prokaryotes > Bacteria > Acidobacteriota > Terriglobus)
Genes are placed on KEGG's reference pathway by orthology. The organism may not use every step.
Class: Metabolism > Metabolism of cofactors and vitamins

Ubiquinone (UQ), also called coenzyme Q, and plastoquinone (PQ) are electron carriers in oxidative phosphorylation and photosynthesis, respectively. The quinoid nucleus of ubiquinone is derived from the shikimate pathway; 4-hydroxybenzoate is directly formed from chorismate in bacteria, while it can be formed from either chorismate or tyrosine in yeast. The following biosynthesis of terpenoid moiety involves reactions of prenylation, decarboxylation, and three hydroxylations alternating with three methylations. The order of these reactions are somewhat different between bacteria and yeast. Phylloquinone (vitamin K1), menaquinone (vitamin K2), and tocopherol (vitamin E) are fat-soluble vitamins. Phylloquinone is a compound present in all photosynthetic plants serving as a cofactor for photosystem I-mediated electron transport. Menaquinone is an obligatory component of the electron-transfer pathway in bacteria.

Menaquinone biosynthesis, futalosine pathway (module M00930, partly present):
Step 1: Chorismate => 3-[(1-Carboxyvinyl)oxy]benzoate. Chorismate <=> 3-[(1-Carboxyvinyl)oxy]benzoate + H2O (R10666, EC 4.2.1.151). Catalysed by chorismate dehydratase: Terro_0961.
Step 2: 3-[(1-Carboxyvinyl)oxy]benzoate => 6-Amino-6-deoxyfutalosine. S-Adenosyl-L-methionine + 3-[(1-Carboxyvinyl)oxy]benzoate + H2O <=> 6-Amino-6-deoxyfutalosine + L-Methionine + HCO3- (R10667, EC 2.5.1.120). Catalysed by aminodeoxyfutalosine synthase: Terro_1502.
Step 3: 6-Amino-6-deoxyfutalosine => Futalosine. 6-Amino-6-deoxyfutalosine + H2O <=> Futalosine + Ammonia (R10695, EC 3.5.4.40). Catalysed by aminodeoxyfutalosine deaminase: Terro_0789.
Step 4: Futalosine => Dehypoxanthine futalosine. Reaction R08587. No gene is listed for this step.
Step 5: Dehypoxanthine futalosine => Cyclic dehypoxanthine futalosine. Dehypoxanthine futalosine + S-Adenosyl-L-methionine <=> Cyclic dehypoxanthine futalosine + 5'-Deoxyadenosine + L-Methionine (R08588, EC 1.21.98.1). Catalysed by cyclic dehypoxanthinyl futalosine synthase: Terro_1049.
Step 6: Cyclic dehypoxanthine futalosine => 1,4-Dihydroxy-6-naphthoate. Cyclic dehypoxanthine futalosine <=> 1,4-Dihydroxy-6-naphthoate + Glycerone (R08589, EC 4.1.99.29). Catalysed by 5,8-dihydroxy-2-naphthoate synthase: Terro_1521.

Further reactions:
* (1R,6R)-6-Hydroxy-2-succinylcyclohexa-2,4-diene-1-carboxylate => 2-Succinylbenzoate. 2-Succinylbenzoate + H2O <=> (1R,6R)-6-Hydroxy-2-succinylcyclohexa-2,4-diene-1-carboxylate (R04031, EC 4.2.1.113). Catalysed by o-succinylbenzoate synthase: Terro_1602.
* 4-Hydroxybenzoate + all-trans-Polyprenyl diphosphate => 4-Hydroxy-3-polyprenylbenzoate. all-trans-Polyprenyl diphosphate + 4-Hydroxybenzoate <=> 4-Hydroxy-3-polyprenylbenzoate + Diphosphate (R05000, EC 2.5.1.39). Catalysed by 4-hydroxybenzoate polyprenyltransferase: Terro_3235.
* 2-Methoxy-6-all-trans-polyprenyl-1,4-benzoquinol => 5-Methoxy-2-methyl-3-(all-trans-polyprenyl)benzene-1,4-diol. S-Adenosyl-L-methionine + 2-Methoxy-6-all-trans-polyprenyl-1,4-benzoquinol <=> S-Adenosyl-L-homocysteine + 5-Methoxy-2-methyl-3-(all-trans-polyprenyl)benzene-1,4-diol (R09737, EC 2.1.1.201). Catalysed by demethylmenaquinone methyltransferase / 2-methoxy-6-polyprenyl-1,4-benzoquinol methylase: Terro_0768.
* Demethylmenaquinol => Menaquinol. Demethylmenaquinol + S-Adenosyl-L-methionine <=> Menaquinol + S-Adenosyl-L-homocysteine (R09736, EC 2.1.1.163). Catalysed by demethylmenaquinone methyltransferase / 2-methoxy-6-polyprenyl-1,4-benzoquinol methylase: Terro_0768.
* 4-Hydroxy-3-polyprenylbenzoate => 2-Polyprenylphenol. 2-Polyprenylphenol + CO2 <=> 4-Hydroxy-3-polyprenylbenzoate (R04985, EC 4.1.1.98). Catalysed by 4-hydroxy-3-polyprenylbenzoate decarboxylase: Terro_1325; flavin prenyltransferase: Terro_1557.
* Phylloquinone => Phylloquinol. Phylloquinone + NADH + H+ <=> Phylloquinol + NAD+ (R03816, EC 1.6.5.2). Catalysed by NAD(P)H dehydrogenase (quinone): Terro_0785.
* Menaquinone => Menaquinol. Menaquinone + H+ + NADH <=> Menaquinol + NAD+ (R02964, EC 1.6.5.2). Catalysed by NAD(P)H dehydrogenase (quinone): Terro_0785.
* 2-Polyprenyl-6-methoxy-1,4-benzoquinone + S-Adenosyl-L-methionine <=> 2-Polyprenyl-3-methyl-6-methoxy-1,4-benzoquinone + S-Adenosyl-L-homocysteine (R08774). Catalysed by demethylmenaquinone methyltransferase / 2-methoxy-6-polyprenyl-1,4-benzoquinol methylase: Terro_0768.

Compounds on the reference map, across all species:
L-Tyrosine; 4-Hydroxybenzoate; p-Coumaroyl-CoA; Chorismate; Geranyl diphosphate; Geranylgeranyl diphosphate; Ubiquinol; trans-Cinnamate; Homogentisate; 4-Coumarate; Menaquinone; Isochorismate; 3-(4-Hydroxyphenyl)pyruvate; Phylloquinone; alpha-Tocopherol; gamma-Tocopherol; 2-Succinylbenzoate; 4-Hydroxybenzoyl-CoA; 2-Succinylbenzoyl-CoA; Phylloquinol; 1,4-Dihydroxy-2-naphthoate; (R)-3-(4-Hydroxyphenyl)lactate; 4-(beta-D-Glucosyloxy)benzoate; all-trans-Nonaprenyl diphosphate; Phytyl diphosphate; 2-Polyprenylphenol; (1R,6R)-6-Hydroxy-2-succinylcyclohexa-2,4-diene-1-carboxylate; Menaquinol; all-trans-Polyprenyl diphosphate; 4-Hydroxy-3-polyprenylbenzoate; Vitamin K1 epoxide; Spirodilactone; Geranylhydroquinone; 2-Phytyl-1,4-naphthoquinone; delta-Tocopherol; beta-Tocopherol; alpha-Tocotrienol; beta-Tocotrienol; gamma-Tocotrienol; delta-Tocotrienol; 1,4-Dihydroxy-2-naphthoyl-CoA; 2-Methyl-6-phytylquinol; 2,3-Dimethyl-5-phytylquinol; 2-Succinyl-5-enolpyruvyl-6-hydroxy-3-cyclohexene-1-carboxylate; Plastoquinol-9; Futalosine; Dehypoxanthine futalosine; Cyclic dehypoxanthine futalosine; 1,4-Dihydroxy-6-naphthoate; Shikonin; 2-Polyprenyl-6-hydroxyphenol; 2-Polyprenyl-6-methoxyphenol; 3,4-Dihydroxy-5-polyprenylbenzoate; 3-Methoxy-4-hydroxy-5-polyprenylbenzoate; 2-Methyl-6-solanyl-1,4-benzoquinol; Geranyl-hydroxybenzoate; 3''-Hydroxy-geranylhydroquinone; Deoxyshikonin; Dihydroechinofuran; Dihydroshikonofuran; Demethylmenaquinol; 2-Methoxy-6-all-trans-polyprenyl-1,4-benzoquinol; 5-Methoxy-2-methyl-3-(all-trans-polyprenyl)benzene-1,4-diol; 2,3-Epoxymenaquinone; 6-Geranylgeranyl-2-methylbenzene-1,4-diol; 6-Geranylgeranyl-2,3-dimethylbenzene-1,4-diol; 3-[(1-Carboxyvinyl)oxy]benzoate; 6-Amino-6-deoxyfutalosine; Demethylphylloquinol; 3-Demethylubiquinol; 2-Carboxy-1,4-naphthoquinone

Related pathways:
* Oxidative phosphorylation; Phenylalanine, tyrosine and tryptophan biosynthesis; Terpenoid backbone biosynthesis
